Protein biosynthesis > translation initiation > Pre-Initiation Complex (PIC) module > eIF1 PIC assembly factor activity > assembly factor (eIF1A)
Gossypium hirsutum, MapMan bin assignment (PLAZA 5.0)

Identifier: 17.4.1.1.2
Parent bin: Protein biosynthesis > translation initiation > Pre-Initiation Complex (PIC) module > eIF1 PIC assembly factor activity

Genes assigned to this bin (10):
- Gohir.D08G060000
- Gohir.A07G188600
- Gohir.A12G110400
- Gohir.D12G113400
- Gohir.D11G158500
- Gohir.A11G151500
- Gohir.D08G147900
- Gohir.A08G126400
- Gohir.A08G050100
- Gohir.D07G195200
